Fatty acid biosynthesis in Peribacillus glennii

Class: Lipid metabolism. Proteins placed by automatic annotation (unreviewed entries).

Member: beta-ketoacyl-[acyl-carrier-protein] synthase III (EC 2.3.1.180); branched-chain beta-ketoacyl-[acyl-carrier-protein] synthase (EC 2.3.1.300). Genes: fabH (D0466_09395, A0A372LEF7)
  malonyl-[ACP] + acetyl-CoA + H(+) = 3-oxobutanoyl-[ACP] + CO2 + CoA [RHEA:12080]
  2-methylpropanoyl-CoA + malonyl-[ACP] + H(+) = 4-methyl-3-oxopentanoyl-[ACP] + CO2 + CoA [RHEA:42268]
  butanoyl-CoA + malonyl-[ACP] + H(+) = 3-oxohexanoyl-[ACP] + CO2 + CoA [RHEA:42248]
  hexanoyl-CoA + malonyl-[ACP] + H(+) = 3-oxooctanoyl-[ACP] + CO2 + CoA [RHEA:42256]
  3-methylbutanoyl-CoA + malonyl-[ACP] + H(+) = 5-methyl-3-oxohexanoyl-[ACP] + CO2 + CoA [RHEA:42272]
  propanoyl-CoA + malonyl-[ACP] + H(+) = 3-oxopentanoyl-[ACP] + CO2 + CoA [RHEA:42244]
  (2S)-2-methylbutanoyl-CoA + malonyl-[ACP] + H(+) = (4S)-4-methyl-3-oxohexanoyl-[ACP] + CO2 + CoA [RHEA:42276]
  heptanoyl-CoA + malonyl-[ACP] + H(+) = 3-oxononanoyl-[ACP] + CO2 + CoA [RHEA:42260]
  pentanoyl-CoA + malonyl-[ACP] + H(+) = 3-oxoheptanoyl-[ACP] + CO2 + CoA [RHEA:42252]
Member: 3-oxoacyl-[acyl-carrier-protein] reductase (EC 1.1.1.100). Genes: fabG (D0466_11260, A0A372LBP0)
  a (3R)-hydroxyacyl-[ACP] + NADP(+) = a 3-oxoacyl-[ACP] + NADPH + H(+) [RHEA:17397]
Member: beta-ketoacyl-[acyl-carrier-protein] synthase I (EC 2.3.1.41); beta-ketoacyl-[acyl-carrier-protein] synthase II (EC 2.3.1.179). Genes: fabF (D0466_09390, A0A372LDL8)
  a fatty acyl-[ACP] + malonyl-[ACP] + H(+) = a 3-oxoacyl-[ACP] + holo-[ACP] + CO2 [RHEA:22836]
  (9Z)-hexadecenoyl-[ACP] + malonyl-[ACP] + H(+) = 3-oxo-(11Z)-octadecenoyl-[ACP] + holo-[ACP] + CO2 [RHEA:55040]
Other members. Genes: acpP (D0466_11255, A0A372LCG9), accB (D0466_07225, A0A372LJ58)
